EMBL GEMs Flavobacterium beibuense F44 8: Methylglyoxal Metabolism
Organism: Flavobacterium beibuense F44 8
4 reactions and 4 genes.
The model file names no subsystems; reactions are grouped by the subsystem or pathway that their identifiers have in BiGG, VMH, KEGG or MetaCyc, so a group may be only a fragment of its pathway.

reaction | equation | compartment | EC | gene rule | PMID
MGSA: Methylglyoxal synthase | Dihydroxyacetone phosphate => Methylglyoxal + Phosphate | cytosol | 4.2.3.3 | WP_035133643.1 or WP_035134191.1 (can also be spontaneous) | -
LALDO3: L-Lactaldehyde:NADP+ 1-oxidoreductase | H+ + Methylglyoxal + NADPH => L-Lactaldehyde + NADP+ | cytosol | 1.2.1.49 | - | -
LGTHL: Lactoylglutathione lyase | Reduced glutathione + Methylglyoxal => (R)-S-Lactoylglutathione | cytosol | 4.4.1.5 | WP_035132501.1 | -
GLYOX: Hydroxyacylglutathione hydrolase | H2O + (R)-S-Lactoylglutathione => Reduced glutathione + H+ + D-Lactate | cytosol | 3.1.2.6 | WP_035136153.1 | -